Cell wall organisation > cutin and suberin > biosynthesis regulation
Erigeron canadensis, MapMan bin assignment (PLAZA 5.0)

Identifier: 21.9.3
Parent bin: Cell wall organisation > cutin and suberin
Child terms with annotated genes: Cell wall organisation > cutin and suberin > biosynthesis regulation > transcription factor (SHN) (4); Cell wall organisation > cutin and suberin > biosynthesis regulation > regulatory protein (CFL) (1)

Cell wall organisation > cutin and suberin > biosynthesis regulation > transcription factor (SHN) (4):
ECA234G2366, ECA248G3965, ECA232G0934, ECA246G0585

Cell wall organisation > cutin and suberin > biosynthesis regulation > regulatory protein (CFL) (1):
- ECA233G5077
